Selenocysteinyl-tRNA(Sec) biosynthesis in Botrytis paeoniae

Class: Aminoacyl-tRNA biosynthesis. Proteins placed by automatic annotation (unreviewed entries).

Other members. Genes: BPAE_0106g00160 (A0A4Z1FHQ0), BPAE_0002g01520 (A0A4Z1G5F0)
